A KEGG organism pathway
Organism: Pseudogemmatithrix spongiicola (Prokaryotes > Bacteria > Gemmatimonadota > Pseudogemmatithrix)
The steps and any description are KEGG's general ones. This genome's genes are matched to them by orthology.
Only part of this genome's gene assignments is listed here.

## Genes
  Strain318_002098: anthranilate synthase component I family protein [K01657; EC 4.1.3.27]
  Strain318_000577: long-chain fatty acid--CoA ligase [K01897; EC 6.2.1.3]
  Strain318_000983: AMP-binding protein [K01897; EC 6.2.1.3]
  Strain318_002116: AMP-binding protein [K01897; EC 6.2.1.3]
  Strain318_002833: AMP-binding protein [K01897; EC 6.2.1.3]
  Strain318_000931: ABC transporter substrate-binding protein [K01999]
  secA (Strain318_001826): preprotein translocase subunit SecA [K03070; EC 7.4.2.8]
  secE (Strain318_000664): preprotein translocase subunit SecE [K03073]
  secG (Strain318_001527): preprotein translocase subunit SecG [K03075]
  secY (Strain318_000734): preprotein translocase subunit SecY [K03076]
  ffh (Strain318_002056): signal recognition particle subunit SRP54 [K03106; EC 3.6.5.4]
  ftsY (Strain318_001283): fused signal recognition particle receptor [K03110]
  yajC (Strain318_000422): preprotein translocase subunit YajC [K03210]
  yidC (Strain318_002964): YidC/Oxa1 family membrane protein insertase [K03217]
  Strain318_002409: cyclic nucleotide-binding domain-containing protein [K10914]
  ribD (Strain318_001315): diaminohydroxyphosphoribosylaminopyrimidine deaminase / 5-amino-6-(5-phosphoribosylamino)uracil reductase [K11752; EC 3.5.4.26, 1.1.1.193]

Name of this pathway: Quorum sensing - Pseudogemmatithrix spongiicola
KEGG pathway pspc02024
Class: Cellular Processes > Cellular community - prokaryotes
